Cell cycle organisation > mitosis and meiosis > chromatin condensation > condensin I/II complex
Lonicera japonica, MapMan bin assignment (PLAZA 5.0)

Identifier: 13.3.1.1
Parent bin: Cell cycle organisation > mitosis and meiosis > chromatin condensation
Child terms with annotated genes: Cell cycle organisation > mitosis and meiosis > chromatin condensation > condensin I/II complex > component CAP-C/SMC4 (1); Cell cycle organisation > mitosis and meiosis > chromatin condensation > condensin I/II complex > component CAP-E2/SMC2 (1)

Cell cycle organisation > mitosis and meiosis > chromatin condensation > condensin I/II complex > component CAP-C/SMC4 (1):
- Lj7C393G0

Cell cycle organisation > mitosis and meiosis > chromatin condensation > condensin I/II complex > component CAP-E2/SMC2 (1):
Lj1A979T80
